Protein modification > methylation > protein-S-isoprenylcysteine O-carboxy-methyltransferase
Avicennia marina, MapMan bin assignment (PLAZA 5.0)

Identifier: 18.10.4
Parent bin: Protein modification > methylation

Genes assigned to this bin (1):
- MSTRG.7889
